One subsystem of EMBL GEMs Pisciglobus halotolerans DSM 27630, a genome-scale metabolic model of Pisciglobus halotolerans DSM 27630: 10 reactions and 9 genes.
The model file names no subsystems; reactions are grouped by the subsystem or pathway that their identifiers have in BiGG, VMH, KEGG or MetaCyc, so a group may be only a fragment of its pathway.

reaction | equation | compartment | EC | gene rule | PMID
Calcium transport via ABC system | ATP [cytosol] + H2O [cytosol] + Calcium [extracellular space] => ADP [cytosol] + Calcium [cytosol] + H+ [cytosol] + Phosphate [cytosol] | several | 3.6.3.8 | WP_092091049.1 | -
Glycerol-3-phosphate dehydrogenase (ubiquinone-8) | Glycerol 3-phosphate + Ubiquinone-8 => Dihydroxyacetone phosphate + Ubiquinol-8 | cytosol | - | WP_092091897.1 | -
Glycerol-3-phosphate dehydrogenase (menaquinone-8) | Glycerol 3-phosphate + Menaquinone 8 => Dihydroxyacetone phosphate + Menaquinol 8 | cytosol | - | WP_092091897.1 | -
NADPH Quinone Reductase (Ubiquinone-8) | H+ + NADPH + Ubiquinone-8 => NADP+ + Ubiquinol-8 | cytosol | - | WP_092091206.1 | -
NAD transhydrogenase | NAD+ + NADPH => NADH + NADP+ | cytosol | 1.6.1.3 | WP_092090739.1 | -
Pyruvate oxidase | H2O + Pyruvate + Ubiquinone-8 => Acetate + CO2 + Ubiquinol-8 | cytosol | - | WP_092092393.1 | -
QRr | H+ + NADPH + Ubiquinone => NADP+ + Ubiquinol | cytosol | - | WP_092092599.1 | -
Thioredoxin reductase (NADPH) | H+ + NADPH + Oxidized thioredoxin => NADP+ + Reduced thioredoxin | cytosol | 1.8.1.9 | WP_047392402.1 or WP_092091591.1 or WP_092092689.1 | -
Glycerol-3-phosphate dehydrogenase (demethylmenaquinone-8) | 2-Demethylmenaquinone 8 + Glycerol 3-phosphate => 2-Demethylmenaquinol 8 + Dihydroxyacetone phosphate | cytosol | 1.1.99.5 | WP_092091897.1 | -
Trimethylamine N-oxide reductase (demethylmenaquinol 8) | 2-Demethylmenaquinol 8 [cytosol] + H+ [extracellular space] + Trimethylamine N-oxide [extracellular space] => 2-Demethylmenaquinone 8 [cytosol] + H2O [extracellular space] + Trimethylamine [extracellular space] | several | - | - | -

Subsystem: Oxidative Phosphorylation